Lac-Phe pathway
Organism: Sus scrofa. WikiPathways WP5239.
This pathway was inferred from Homo sapiens pathway WP5239.gpml (WP5239_r139982) with a 100.0% conversion rate.
Classified as: signaling pathway; obesity pathway; classic metabolic pathway

Lac-Phe is formed by CNDP2 and exported outside the cell, into the blood circulation by ABCC5. It is linked to food intake and obesity, where it is increased after exercise and suppresses food intake.

Steps of the pathway:
- (S)-lactate is converted to Lac-Phe (also taking part, side not shown in the drawing: L-phenylalanine; catalysed by CNDP2; Rhea 66724; PMID 25964343)
- Lac-Phe -- Lac-Phe (catalysed by ABCC5; Rhea 66720; PMID 25964343, 35705806)

Gene products (2): ABCC5, CNDP2

Small molecules: L-phenylalanine (ChEBI 58095), (S)-lactate (ChEBI 16651), Lac-Phe (ChEBI 167456)

References:
- Li VL et al. (2022) An exercise-inducible metabolite that suppresses feeding and obesity. Nature. PMID 35705806
- Jansen RS et al. (2015) N-lactoyl-amino acids are ubiquitous metabolites that originate from CNDP2-mediated reverse proteolysis of lactate and amino acids. Proc Natl Acad Sci U S A. PMID 25964343